Organism: Coffea canephora
Source: MapMan bin assignment (PLAZA 5.0)

Genes assigned to this bin (1):
- Cc10_g00680

MapMan bin: RNA processing > organelle machinery > post-transcriptional gene expression regulation > plastidial mRNA processing factor (CRP1)
Identifier: 16.11.5.2
Parent bin: RNA processing > organelle machinery > post-transcriptional gene expression regulation
